Tyrosine, Tryptophan, and Phenylalanine Metabolism in Bacillus wakoensis JCM 9140
Subsystem of EMBL GEMs Bacillus wakoensis JCM 9140, a genome-scale metabolic model of Bacillus wakoensis JCM 9140. It holds 19 reactions and 19 genes.
The model file names no subsystems; reactions are grouped by the subsystem or pathway that their identifiers have in BiGG, VMH, KEGG or MetaCyc, so a group may be only a fragment of its pathway.

reaction | equation | compartment | EC | gene rule | PMID
3-deoxy-D-arabino-heptulosonate 7-phosphate synthetase | D-Erythrose 4-phosphate + H2O + Phosphoenolpyruvate => 2-Dehydro-3-deoxy-D-arabino-heptonate 7-phosphate + Phosphate | cytosol | 2.5.1.54 | WP_034744764.1 | -
3-dehydroquinate synthase | 2-Dehydro-3-deoxy-D-arabino-heptonate 7-phosphate => 3-Dehydroquinate + Phosphate | cytosol | 4.2.3.4 | WP_034742969.1 | -
3-dehydroquinate dehydratase, irreversible | 3-Dehydroquinate => 3-Dehydroshikimate + H2O | cytosol | 4.2.1.10 | - | -
Shikimate dehydrogenase | 3-Dehydroshikimate + H+ + NADPH <=> NADP+ + Shikimate | cytosol | 1.1.1.282 | WP_034747747.1 | -
Shikimate kinase | ATP + Shikimate => ADP + H+ + Shikimate 5-phosphate | cytosol | 2.7.1.71 | WP_081727808.1 | -
3-phosphoshikimate 1-carboxyvinyltransferase | Phosphoenolpyruvate + Shikimate 5-phosphate <=> 5-O-(1-Carboxyvinyl)-3-phosphoshikimate + Phosphate | cytosol | 2.5.1.19 | WP_034742954.1 | -
Chorismate synthase | 5-O-(1-Carboxyvinyl)-3-phosphoshikimate => Chorismate + Phosphate | cytosol | 4.2.3.5 | WP_034742971.1 | -
Anthranilate synthase | Chorismate + L-Glutamine => Anthranilate + L-Glutamate + H+ + Pyruvate | cytosol | 4.1.3.27 | WP_034748614.1 | -
Anthranilate phosphoribosyltransferase | Anthranilate + 5-Phospho-alpha-D-ribose 1-diphosphate => Diphosphate + N-(5-Phospho-D-ribosyl)anthranilate | cytosol | 2.4.2.18 | WP_034742965.1 | -
Phosphoribosylanthranilate isomerase (irreversible) | N-(5-Phospho-D-ribosyl)anthranilate => 1-(2-Carboxyphenylamino)-1-deoxy-D-ribulose 5-phosphate | cytosol | 5.3.1.24 | WP_034742961.1 | -
Indole-3-glycerol-phosphate synthase | 1-(2-Carboxyphenylamino)-1-deoxy-D-ribulose 5-phosphate + H+ => C'-(3-Indolyl)-glycerol 3-phosphate + CO2 + H2O | cytosol | 4.1.1.48 | WP_034742963.1 | -
Tryptophan synthase (indoleglycerol phosphate) | C'-(3-Indolyl)-glycerol 3-phosphate => Glyceraldehyde 3-phosphate + Indole | cytosol | 4.2.1.20 | - | -
Tryptophan synthase (indole) | Indole + L-Serine => H2O + L-Tryptophan | cytosol | 4.2.1.20 | WP_034750394.1 | -
Phenylalanine transaminase | 2-Oxoglutarate + L-Phenylalanine <=> L-Glutamate + Phenylpyruvate | cytosol | 2.6.1.9 | WP_034742522.1 or WP_034742959.1 or WP_034743239.1 or WP_034747919.1 | -
Tyrosine transaminase | 2-Oxoglutarate + L-Tyrosine <=> 3-(4-Hydroxyphenyl)pyruvate + L-Glutamate | cytosol | 2.6.1.1, 2.6.1.5, 2.6.1.57 | WP_034742522.1 or WP_034742959.1 or WP_034747919.1 | -
Indolepyruvate ferredoxin oxidoreductase (hydroxyphenylpyvurate) | 3-(4-Hydroxyphenyl)pyruvate + CoA + Ferredoxin (oxidized form 4:2) <=> CO2 + H+ + 4 Hydroxyphenylacetyl CoA C29H42N7O18P3S + Ferredoxin (reduced form 4:2) | cytosol | - | - | -
Chorismate mutase | Chorismate => Prephenate | cytosol | 5.4.99.5 | WP_034742967.1 or WP_034744764.1 or WP_034744974.1 | -
Prephenate dehydrogenase | NAD+ + Prephenate => 3-(4-Hydroxyphenyl)pyruvate + CO2 + NADH | cytosol | 1.3.1.12 | WP_034742957.1 | -
Prephenate dehydratase | H+ + Prephenate => CO2 + H2O + Phenylpyruvate | cytosol | 4.2.1.91 | WP_034744976.1 | -